Organism: Ophiocordyceps sinensis. Proteins placed by automatic annotation (unreviewed entries).

Sub-pathway: prephenate from chorismate
Step 1 of 1: chorismate mutase (EC 5.4.99.5). Genes: G6O67_000954 (A0A8H4Q0A3), G6O67_000428 (A0A8H4V9Y6)
  chorismate = prephenate [RHEA:13897]

Pathway: prephenate biosynthesis (metabolic intermediate biosynthesis) in Ophiocordyceps sinensis.
